# Pyrimidine metabolism - Candidatus Planktophila vernalis
KEGG pathway pvn00240
Organism: Candidatus Planktophila vernalis (Prokaryotes > Bacteria > Actinomycetota > Planktophila)
The steps and any description are KEGG's general ones. This genome's genes are matched to them by orthology.
Class: Metabolism > Nucleotide metabolism

Pyrimidine ribonucleotide biosynthesis, UMP => UDP/UTP,CDP/CTP (module M00052, complete in this genome)
Step 1: UMP <=> UDP. ATP + UMP <=> ADP + UDP (R00158, EC 2.7.4.22). Catalysed by uridylate kinase: A7sIIA15_02445.
Step 2: UDP <=> UTP. ATP + UDP <=> ADP + UTP (R00156, EC 2.7.4.6). Catalysed by nucleoside-diphosphate kinase: A7sIIA15_05165.
Step 3: UTP => CTP. ATP + UTP + Ammonia <=> ADP + Orthophosphate + CTP (R00571, EC 6.3.4.2). Catalysed by CTP synthase: A7sIIA15_03765. Alternatively: ATP + UTP + L-Glutamine + H2O <=> ADP + Orthophosphate + CTP + L-Glutamate (R00573, EC 6.3.4.2). Catalysed by CTP synthase: A7sIIA15_03765.
Step 4: CTP <=> CDP. ATP + CDP <=> ADP + CTP (R00570, EC 2.7.4.6). Catalysed by nucleoside-diphosphate kinase: A7sIIA15_05165.

De novo pyrimidine biosynthesis, glutamine (+ PRPP) => UMP (module M00051, partly present)
Step 1: L-Glutamine => Carbamoyl phosphate. 2 ATP + L-Glutamine + HCO3- + H2O <=> 2 ADP + Orthophosphate + L-Glutamate + Carbamoyl phosphate (R00575, EC 6.3.5.5). Catalysed by carbamoyl-phosphate synthase large subunit: A7sIIA15_03450; carbamoyl-phosphate synthase small subunit: A7sIIA15_03445.
Step 2: Carbamoyl phosphate => N-Carbamoyl-L-aspartate. Carbamoyl phosphate + L-Aspartate <=> Orthophosphate + N-Carbamoyl-L-aspartate (R01397, EC 2.1.3.2). Catalysed by aspartate carbamoyltransferase catalytic subunit: A7sIIA15_03435.
Step 3: N-Carbamoyl-L-aspartate <=> (S)-Dihydroorotate. (S)-Dihydroorotate + H2O <=> N-Carbamoyl-L-aspartate (R01993, EC 3.5.2.3). Catalysed by dihydroorotase: A7sIIA15_03440.
Step 4: (S)-Dihydroorotate <=> Orotate. (S)-Dihydroorotate + NAD+ <=> Orotate + H+ + NADH (R01869, EC 1.3.1.14). Catalysed by dihydroorotate dehydrogenase electron transfer subunit: A7sIIA15_03455; dihydroorotate dehydrogenase (NAD+) catalytic subunit: A7sIIA15_03460.
Step 5: Orotate + 5-Phospho-alpha-D-ribose 1-diphosphate <=> Orotidine 5'-phosphate. Orotidine 5'-phosphate + Diphosphate <=> Orotate + 5-Phospho-alpha-D-ribose 1-diphosphate (R01870, EC 2.4.2.10). Catalysed by orotate phosphoribosyltransferase: A7sIIA15_06800.
Step 6: Orotidine 5'-phosphate => UMP. Orotidine 5'-phosphate <=> UMP + CO2 (R00965, EC 4.1.1.23). Catalysed by orotidine-5'-phosphate decarboxylase: A7sIIA15_03465.

Pyrimidine deoxyribonucleotide biosynthesis, UDP => dTTP (module M00938, partly present)
Step 1: UDP => dUDP. dUDP + Thioredoxin disulfide + H2O <=> Thioredoxin + UDP (R02018, EC 1.17.4.1). Catalysed by ribonucleoside-diphosphate reductase alpha chain: A7sIIA15_04585.
Step 2: dUDP <=> dUTP. ATP + dUDP <=> ADP + dUTP (R02331, EC 2.7.4.6). Catalysed by nucleoside-diphosphate kinase: A7sIIA15_05165.
Step 3: dUTP => dUMP. dUTP + H2O <=> dUMP + Diphosphate (R02100, EC 3.6.1.23). Catalysed by dUTP diphosphatase: A7sIIA15_02865.
Step 4: dUMP => dTMP. 5,10-Methylenetetrahydrofolate + dUMP + NADPH + H+ <=> Tetrahydrofolate + dTMP + NADP+ (R06613, EC 2.1.1.148). Catalysed by thymidylate synthase (FAD): A7sIIA15_02590.
Step 5: dTMP => dTDP. ATP + dTMP <=> ADP + dTDP (R02094, EC 2.7.4.9). Catalysed by dTMP kinase: A7sIIA15_06745.
Step 6: dTDP <=> dTTP. ATP + dTDP <=> ADP + dTTP (R02093, EC 2.7.4.6). Catalysed by nucleoside-diphosphate kinase: A7sIIA15_05165.

Deoxyribonucleotide biosynthesis, ADP/GDP/CDP/UDP => dATP/dGTP/dCTP/dUTP (module M00053, partly present)
Step 1: ADP => dADP. dADP + Thioredoxin disulfide + H2O <=> Thioredoxin + ADP (R02017, EC 1.17.4.1). Catalysed by ribonucleoside-diphosphate reductase alpha chain: A7sIIA15_04585.
Step 2: dADP => dATP. ATP + dADP <=> ADP + dATP (R01137, EC 2.7.4.6). Catalysed by nucleoside-diphosphate kinase: A7sIIA15_05165.
Step 3: New starting compound: GDP => dGDP. dGDP + Thioredoxin disulfide + H2O <=> GDP + Thioredoxin (R02019, EC 1.17.4.1). Catalysed by ribonucleoside-diphosphate reductase alpha chain: A7sIIA15_04585.
Step 4: dGDP => dGTP. ATP + dGDP <=> ADP + dGTP (R01857, EC 2.7.4.6). Catalysed by nucleoside-diphosphate kinase: A7sIIA15_05165.
Step 5: New starting compound: CDP => dCDP. dCDP + Thioredoxin disulfide + H2O <=> Thioredoxin + CDP (R02024, EC 1.17.4.1). Catalysed by ribonucleoside-diphosphate reductase alpha chain: A7sIIA15_04585.
Step 6: dCDP <=> dCTP. ATP + dCDP <=> ADP + dCTP (R02326, EC 2.7.4.6). Catalysed by nucleoside-diphosphate kinase: A7sIIA15_05165.
Step 7: New starting compound: UDP => dUDP. Reaction R02018 (A7sIIA15_04585), as in step 1 of module M00938.
Step 8: dUDP <=> dUTP. Reaction R02331 (A7sIIA15_05165), as in step 2 of module M00938.

Further reactions
Uracil => UMP. UMP + Diphosphate <=> Uracil + 5-Phospho-alpha-D-ribose 1-diphosphate (R00966, EC 2.4.2.9). Catalysed by uracil phosphoribosyltransferase: A7sIIA15_00230; pyrimidine operon attenuation protein / uracil phosphoribosyltransferase: A7sIIA15_03430.
Uracil <=> Pseudouridine 5'-phosphate. Uracil + D-Ribose 5-phosphate <=> Pseudouridine 5'-phosphate + H2O (R01055, EC 4.2.1.70). Catalysed by pseudouridylate synthase: A7sIIA15_04495.
dUMP => dUDP. ATP + dUMP <=> ADP + dUDP (R02098, EC 2.7.4.9). Catalysed by dTMP kinase: A7sIIA15_06745.
Deoxyuridine => dUMP. ATP + Deoxyuridine <=> ADP + dUMP (R02099, EC 2.7.1.21). Catalysed by thymidine kinase: A7sIIA15_03575.
Deoxyuridine <=> Uracil. Deoxyuridine + Orthophosphate <=> Uracil + 2-Deoxy-D-ribose 1-phosphate (R02484, EC 2.4.2.4). Catalysed by thymidine phosphorylase: A7sIIA15_05770.
Thymidine => dTMP. ATP + Thymidine <=> ADP + dTMP (R01567, EC 2.7.1.21). Catalysed by thymidine kinase: A7sIIA15_03575.
Thymidine <=> Thymine + 2-Deoxy-D-ribose 1-phosphate. Thymidine + Orthophosphate <=> Thymine + 2-Deoxy-D-ribose 1-phosphate (R01570, EC 2.4.2.4). Catalysed by thymidine phosphorylase: A7sIIA15_05770.
dTTP => dTMP. dTTP + H2O <=> dTMP + Diphosphate (R11323, EC 3.6.1.-). Catalysed by nucleoside triphosphate pyrophosphatase: A7sIIA15_05715.
UTP => UMP. UTP + H2O <=> UMP + Diphosphate (R00662, EC 3.6.1.-). Catalysed by nucleoside triphosphate pyrophosphatase: A7sIIA15_05715.
CTP => CMP. CTP + H2O <=> CMP + Diphosphate (R00515, EC 3.6.1.-). Catalysed by nucleoside triphosphate pyrophosphatase: A7sIIA15_05715.
2'-Deoxy-5-hydroxymethylcytidine-5'-diphosphate => 2'-Deoxy-5-hydroxymethylcytidine-5'-triphosphate. 2'-Deoxy-5-hydroxymethylcytidine-5'-diphosphate + ATP <=> 2'-Deoxy-5-hydroxymethylcytidine-5'-triphosphate + ADP (R00139, EC 2.7.4.6). Catalysed by nucleoside-diphosphate kinase: A7sIIA15_05165.
Deoxycytidine => Deoxyuridine. Deoxycytidine + H2O <=> Deoxyuridine + Ammonia (R02485, EC 3.5.4.5). Catalysed by cytidine deaminase: A7sIIA15_05775.
dCTP => dUTP. dCTP + H2O <=> dUTP + Ammonia (R02325, EC 3.5.4.13). Catalysed by dCTP deaminase: A7sIIA15_06855.
Cytidine => Uridine. Cytidine + H2O <=> Uridine + Ammonia (R01878, EC 3.5.4.5). Catalysed by cytidine deaminase: A7sIIA15_05775.

Modules complete in this genome
Pyrimidine ribonucleotide biosynthesis, UMP => UDP/UTP,CDP/CTP (M00052)
